EMBL GEMs Thermus igniterrae ATCC 700962: Vitamins and Cofactor Biosynthesis
Organism: Thermus igniterrae ATCC 700962
11 reactions and 10 genes.
The model file names no subsystems; reactions are grouped by the subsystem or pathway that their identifiers have in BiGG, VMH, KEGG or MetaCyc, so a group may be only a fragment of its pathway.

1. Acyl Carrier Protein Synthase (ACPS), EC 3.6.1.-
   CoA + H2O → 2 H+ + Pantetheine 4'-phosphate + Adenosine 3',5'-bisphosphate  (cytosol)
   Genes: WP_018111024.1

2. Futalosine synthase (FUTS)
   Chorismate + H+ + IMP + Phosphoenolpyruvate → CO2 + 2 Phosphate + Pyruvate + Futalosine  (cytosol)
   Genes: WP_018111249.1

3. Futalosine hydrolase (FUTH), EC 3.2.2.26
   H2O + Futalosine → Hypoxanthine + De-hypoxanthine futalosine  (cytosol)
   Genes: WP_018112183.1

4. Dehypoxanthinylfutalosine cyclase (DHXFUTC)
   2 S-Adenosyl-L-methionine + 2 Flavodoxin reduced + De-hypoxanthine futalosine → 2 5'-Deoxyadenosine + 2 Flavodoxin semi oxidized + 2 L-Methionine + Cyclic de-hypoxanthine futalosine  (cytosol)
   Genes: WP_018111250.1 or WP_040683575.1

5. 1,4-dihydroxy-6-naphthoate synthase (DHNAS)
   Cyclic de-hypoxanthine futalosine → 1,4-Dihydroxy-2-naphthoate + D-Glyceraldehyde  (cytosol)
   Genes: WP_018111334.1

6. Hydroxymethylpyrimidine kinase (CTP) (HMPK2)
   4-Amino-5-hydroxymethyl-2-methylpyrimidine + CTP → 4-Amino-2-methyl-5-phosphomethylpyrimidine + CDP + H+  (cytosol)
   Genes: WP_018110360.1

7. Hydroxymethylpyrimidine kinase (UTP) (HMPK3)
   4-Amino-5-hydroxymethyl-2-methylpyrimidine + UTP → 4-Amino-2-methyl-5-phosphomethylpyrimidine + H+ + UDP  (cytosol)
   Genes: WP_018110360.1

8. Hydroxymethylpyrimidine kinase (GTP) (HMPK4)
   4-Amino-5-hydroxymethyl-2-methylpyrimidine + GTP → 4-Amino-2-methyl-5-phosphomethylpyrimidine + GDP + H+  (cytosol)
   Genes: WP_018110360.1

9. Phosphopantothenate-cysteine ligase (PPNCL), EC 6.3.2.5
   D-4'-Phosphopantothenate + CTP + L-Cysteine → N-((R)-4-Phosphopantothenoyl)-L-cysteine + CDP + H+ + Phosphate  (cytosol)
   Genes: WP_018111342.1

10. Oxygen Independent coproporphyrinogen-III oxidase (CPPPGOAN2)
   2 S-Adenosyl-L-methionine + Coproporphyrinogen III + 2 NADPH + 2 Ferredoxin (oxidized form 4:2) → 2 CO2 + 2 5'-Deoxyadenosine + 2 H+ + 2 L-Methionine + 2 NADP+ + Protoporphyrinogen IX + 2 Ferredoxin (reduced form 4:2)  (cytosol)
   Genes: WP_018111496.1

11. 2C-methyl-D-erythritol 2,4 cyclodiphosphate dehydratase (MECDPDH4)
   2-C-methyl-D-erythritol 2,4-cyclodiphosphate + H+ + Ferredoxin (reduced form 4:2) → 1-hydroxy-2-methyl-2-(E)-butenyl 4-diphosphate + H2O + Ferredoxin (oxidized form 4:2)  (cytosol)
   Genes: WP_018111946.1